Organism: Phytophthora aleatoria. Proteins placed by automatic annotation (unreviewed entries).

Sub-pathway: CDP-diacylglycerol from sn-glycerol 3-phosphate
Step 3 of 3: phosphatidate cytidylyltransferase (EC 2.7.7.41). Genes: JG688_00001449 (A0A8J5IXN8), JG688_00006077 (A0A8J5J001), JG688_00006081 (A0A8J5M834), JG688_00006082 (A0A8J5MH95)
  a 1,2-diacyl-sn-glycero-3-phosphate + CTP + H(+) = a CDP-1,2-diacyl-sn-glycerol + diphosphate [RHEA:16229]

Not placed at a step:
Other members. Genes: JG688_00004832 (A0A8J5IQJ0)

Pathway: CDP-diacylglycerol biosynthesis (phospholipid metabolism) in Phytophthora aleatoria.
